Organism: Rubinisphaera brasiliensis DSM 5305, genome GCF_000165715.2 (Planctomycetota); 6 of 12 orthologous groups of one pathway present.

- MenH, 2-succinyl-6-hydroxy-2,4-cyclohexadiene-1-carboxylate synthase (COG0596; EC 4.2.99.20): PLABR_RS01755 (WP_013626717.1, 300 aa), PLABR_RS04730 (WP_013627294.1, 373 aa), PLABR_RS07575 (WP_013627845.1, 322 aa), PLABR_RS09245 (WP_013628173.1, 225 aa), PLABR_RS16890 (WP_013629673.1, 262 aa), PLABR_RS22070 (WP_013630680.1, 267 aa), PLABR_RS25285 (WP_013630082.1, 508 aa)
- MenE/FadK, O-succinylbenzoic acid-CoA ligase (COG0318; EC 6.2.1.26): PLABR_RS12715 (WP_013628850.1, 1184 aa), PLABR_RS15865 (WP_013629470.1, 684 aa), PLABR_RS23325 (WP_013630920.1, 563 aa)
- FadM, 1,4-dihydroxy-2-naphthoyl-CoA hydrolase (COG0824; EC 3.1.2.28): PLABR_RS11600 (WP_013628632.1, 152 aa), PLABR_RS12030 (WP_041398223.1, 131 aa)
- MqnA, Chorismate dehydratase (COG1427; EC 4.2.1.151): PLABR_RS06815 (WP_013627703.1, 291 aa)
- MtnN, Futalosine hydrolase (COG0775; EC 3.2.2.26): PLABR_RS25340 (WP_013630267.1, 262 aa)
- MqnD, 1,4-dihydroxy-6-naphtoate synthase (COG2107; EC 4.1.-.-): PLABR_RS13655 (WP_013629033.1, 283 aa)
Not found in this genome: MenF (COG1169), MenD (COG1165), MenC (COG1441), MenB (COG0447), MenA (COG1575), Add (COG1816)

Pathway or system: Menaquinone biosynthesis.
